Organism: Luminiphilus syltensis NOR5-1B. Proteins placed by automatic annotation (unreviewed entries).

Sub-pathway: (S)-dihydroorotate from bicarbonate
Step 1 of 3: carbamoyl-phosphate synthase (glutamine-hydrolyzing) (EC 6.3.5.5); glutaminase (EC 3.5.1.2). Genes: carA (NOR51B_2634, B8KS15)
  hydrogencarbonate + L-glutamine + 2 ATP + H2O = carbamoyl phosphate + L-glutamate + 2 ADP + phosphate + 2 H(+) [RHEA:18633]
  L-glutamine + H2O = L-glutamate + NH4(+) [RHEA:15889]
Step 1 of 3: carbamoyl-phosphate synthase (glutamine-hydrolyzing) (EC 6.3.5.5); carbamoyl-phosphate synthase (ammonia) (EC 6.3.4.16). Genes: carB (NOR51B_460, B8KS14)
  hydrogencarbonate + L-glutamine + 2 ATP + H2O = carbamoyl phosphate + L-glutamate + 2 ADP + phosphate + 2 H(+) [RHEA:18633]
  hydrogencarbonate + NH4(+) + 2 ATP = carbamoyl phosphate + 2 ADP + phosphate + 2 H(+) [RHEA:18029]
Step 3 of 3: dihydroorotase (EC 3.5.2.3). Genes: pyrC (NOR51B_2781, B8KRX2)
  (S)-dihydroorotate + H2O = N-carbamoyl-L-aspartate + H(+) [RHEA:24296]

Sub-pathway: UMP from orotate
Step 1 of 2: orotate phosphoribosyltransferase (EC 2.4.2.10). Genes: pyrE (NOR51B_1134, B8KUA1)
  orotidine 5'-phosphate + diphosphate = orotate + 5-phospho-alpha-D-ribose 1-diphosphate [RHEA:10380]
Step 2 of 2: orotidine-5'-phosphate decarboxylase (EC 4.1.1.23). Genes: pyrF (NOR51B_660, B8KX35)
  orotidine 5'-phosphate + H(+) = UMP + CO2 [RHEA:11596]

Pathway: UMP biosynthesis via de novo pathway (pyrimidine metabolism) in Luminiphilus syltensis NOR5-1B.
